# Basal transcription factors - Phlebotomus papatasi
KEGG pathway ppap03022
Organism: Phlebotomus papatasi (Eukaryotes > Animals > Insects > Diptera)
The steps and any description are KEGG's general ones. This genome's genes are matched to them by orthology.
Only part of this genome's gene assignments is listed here.
Class: Genetic Information Processing > Transcription

[Genes]
* Cdk7 (129798763): cyclin-dependent kinase 7 [K02202; EC 2.7.11.22, 2.7.11.23]
* TfIIA-S (129798172): transcription initiation factor TFIIA small subunit [K03123]
* TfIIB (129808241): transcription initiation factor TFIIB [K03124]
* Taf1 (129799543): transcription initiation factor TFIID subunit 1 isoform X1 [K03125; EC 2.3.1.48, 2.7.11.1]
* Taf12 (129810043): transcription initiation factor TFIID subunit 12 [K03126]
* Taf13 (129807101): transcription initiation factor TFIID subunit 13 [K03127]
* Taf2 (129801303): transcription initiation factor TFIID subunit 2 [K03128]
* 129804979: transcription initiation factor TFIID subunit 4 [K03129]
* wda (129799927): TAF5-like RNA polymerase II p300/CBP-associated factor-associated factor 65 kDa subunit 5L [K03130]
* Taf6 (129799199): transcription initiation factor TFIID subunit 6 [K03131]
* Taf7 (129799074): transcription initiation factor TFIID subunit 7 [K03132]
* 129804289: transcription initiation factor TFIID subunit 10 [K03134]
* Taf11 (129800595): transcription initiation factor TFIID subunit 11 [K03135]
* TfIIEalpha (129801236): transcription initiation factor TFIIE subunit alpha [K03136]
* TfIIEbeta (129804933): transcription initiation factor TFIIE subunit beta [K03137]
* TfIIFalpha (129804989): transcription initiation factor TFIIF subunit alpha [K03138]
* TfIIFbeta (129799121): transcription initiation factor TFIIF subunit beta [K03139; EC 5.6.2.-]
* Tfb1 (129803600): transcription initiation factor TFIIH subunit 1 [K03141]
* Ssl1 (129803235): transcription initiation factor TFIIH subunit 2 [K03142]
* Tfb4 (129808075): transcription initiation factor TFIIH subunit 3 [K03143]
* mrn (129803778): transcription initiation factor TFIIH subunit 4 [K03144]
* CycH (129804564): cyclin H [K06634]
* Mat1 (129804016): CDK-activating kinase assembly factor MAT1 [K10842]
* hay (129803597): DNA excision repair protein ERCC-3 [K10843; EC 5.6.2.4]
* Xpd (129802829): DNA excision repair protein ERCC-2 [K10844; EC 5.6.2.3]
* Tfb5 (129807738): TFIIH basal transcription factor complex TTD-A subunit [K10845]
* Taf8 (129809790): transcription initiation factor TFIID subunit 8 [K14649]
